# Fatty acid degradation - Methylovulum psychrotolerans
KEGG pathway mpsy00071
Organism: Methylovulum psychrotolerans (Prokaryotes > Bacteria > other Gammaproteobacteria > Methylovulum)
The steps and any description are KEGG's general ones. This genome's genes are matched to them by orthology.
Class: Metabolism > Lipid metabolism

Reactions
- Hexadecanoic acid <=> Palmitoyl-CoA. ATP + Hexadecanoic acid + CoA <=> AMP + Palmitoyl-CoA + Diphosphate (R01280, EC 6.2.1.3). Catalysed by long-chain-fatty-acid---CoA ligase: CEK71_11275.
- Acyl-carrier protein + Long-chain fatty acid <=> Long-chain acyl-[acyl-carrier protein]. ATP + Long-chain fatty acid + Acyl-carrier protein <=> AMP + Diphosphate + Long-chain acyl-[acyl-carrier protein] (R01406, EC 6.2.1.20). Catalysed by acyl-[acyl-carrier-protein]-phospholipid O-acyltransferase / long-chain-fatty-acid--[acyl-carrier-protein] ligase: CEK71_07760.
- Primary alcohol <=> Aldehyde. Primary alcohol + NAD+ <=> Aldehyde + NADH + H+ (R00623, EC 1.1.1.1). Catalysed by alcohol dehydrogenase, propanol-preferring: CEK71_11435.

Modules complete in this genome
- beta-Oxidation, acyl-CoA synthesis (M00086)
